beta-Alanine metabolism in Pseudanabaenococcus habilitatus PCC 7502
Subsystem of KBase model GCF_000317085.1, a genome-scale metabolic model of Pseudanabaenococcus habilitatus PCC 7502. It holds 3 reactions and 1 gene.
The model file names no subsystems; reactions are grouped by the subsystem or pathway that their identifiers have in BiGG, VMH, KEGG or MetaCyc, so a group may be only a fragment of its pathway.

reaction | equation | compartment | EC | gene rule | PMID
L-aspartate 1-carboxy-lyase (beta-alanine-forming) | L-Aspartate + H+ → CO2 + beta-Alanine | cytosol | 4.1.1.11, 4.1.1.15 | - | -
3-aminopropanal:NAD+ oxidoreductase | NADH + 2 H+ + beta-Alanine ⇌ H2O + NAD + 3-Aminopropanal | cytosol | 1.2.1.-, 1.2.1.19, 1.2.1.3 | SYN7502_RS03405 | -
(R)-Pantoate:beta-alanine ligase (AMP-forming) | ATP + beta-Alanine + Pantoate → PPi + AMP + 2 H+ + PAN | cytosol | 6.3.2.1 | - | -